Clusters of the STRING functional association network
Organism: Equus caballus

Mixed, incl. Quinone biosynthetic process, and Terpenoid backbone biosynthesis: COQ5, ZMPSTE24, LOC100071675, NUS1, FMO4, LOC100071699, CCDC112, COQ10A, PGGT1B, DHDDS, COQ3, FBXO30, GGPS1, GRAMD1C, FNTA, FMO5, COQ8A, FMO1, COQ7, PDSS1, COQ8B, AADAC-2, ICMT, PDSS2, GRAMD1A, LOC100050840, COQ9, LOC100060824, ADCK2, COQ2, RCE1, COQ6, AADAC, FNTB
Quinone biosynthetic process, and Terpenoid backbone biosynthesis: COQ5, ZMPSTE24, NUS1, COQ10A, DHDDS, COQ3, FBXO30, GGPS1, FNTA, COQ8A, COQ7, PDSS1, COQ8B, ICMT, PDSS2, COQ9, ADCK2, COQ2, RCE1, COQ6, FNTB
Prenyltransferase activity: NUS1, DHDDS, GGPS1, FNTA, PDSS1, PDSS2, COQ2, FNTB
DNA replication factor C complex: RFC2, RFC5, RFC4, RFC1, RFC3
Ubiquinone biosynthesis complex: COQ5, COQ3, COQ7, COQ9, COQ6
Mixed, incl. Flavin monooxygenase FMO, and VASt domain: LOC100071675, FMO4, LOC100071699, GRAMD1C, FMO5, FMO1, AADAC-2, GRAMD1A, LOC100050840, LOC100060824, AADAC
VASt domain, and Alpha/beta hydrolase fold-3: GRAMD1C, AADAC-2, GRAMD1A, LOC100050840, AADAC
Mixed, incl. Riboflavin metabolism, and Inositol monophosphatase-like: F7C4C2_HORSE, HSF1, PBDC1, ACP1, ACP5, TTF2, ANXA9, LOC100063011, ISYNA1, EEF1A1, RFK, ACP6, FLAD1, IMPA1, ACP2, IMPA2, BPNT1, IMPAD1, PAPSS1, PAPSS2, EEF1A2, ENSECAP00000039423, SSUH2, MPLKIP
Mixed, incl. Inositol monophosphatase-like, and Translation elongation factor EF1A, eukaryotic/archaeal: F7C4C2_HORSE, HSF1, PBDC1, TTF2, ISYNA1, EEF1A1, IMPA1, IMPA2, BPNT1, IMPAD1, PAPSS1, PAPSS2, EEF1A2, ENSECAP00000039423, MPLKIP
PUA-like domain, and 3(2),5-bisphosphate nucleotidase activity: F7C4C2_HORSE, BPNT1, IMPAD1, PAPSS1, PAPSS2
Inositol biosynthetic process: TTF2, ISYNA1, IMPA1, IMPA2, ENSECAP00000039423
Riboflavin metabolism: ACP1, ACP5, LOC100063011, RFK, FLAD1, ACP2
Ether lipid metabolism, and Glycerophospholipid metabolism: PLA2G4D, ADAMTSL5, LPCAT2, PAFAH1B3, PLA2G2A, ENPP6, PNPLA6, PLD3, PAFAH1B1, PLD2, GDPD1, STMN1, PLA2G2E, PTDSS1, PLA2G10, PLB1, PLAAT3, PEMT, PLA2G2F, LPCAT1, PTDSS2, LCAT, LPCAT4, GPCPD1, LPCAT3, PLA2G3, LYPLA2, LOC100053989, GDPD3, PLA2G7, PLD4, PISD, LCLAT1, PLA2G4A, PLA2G2D, ENSECAP00000038879, PNPLA7, PAFAH1B2, JMJD7, LYPLA1, LPGAT1, PLD1, MBOAT1, ENSECAP00000045695, TMEM86B
Ether lipid metabolism, and Glycerophospholipid metabolism: LPCAT2, PAFAH1B3, PLA2G2A, PNPLA6, PLD3, PAFAH1B1, PLD2, STMN1, PLA2G2E, PTDSS1, PLA2G10, PLB1, PLAAT3, PEMT, PLA2G2F, LPCAT1, PTDSS2, LCAT, LPCAT4, GPCPD1, LPCAT3, PLA2G3, LYPLA2, LOC100053989, PLA2G7, PLD4, PISD, LCLAT1, PLA2G4A, PLA2G2D, ENSECAP00000038879, PNPLA7, PAFAH1B2, LYPLA1, LPGAT1, PLD1, MBOAT1, ENSECAP00000045695
Glycerophospholipid metabolism: PNPLA6, PLD3, PLD2, PTDSS1, PLB1, PLAAT3, PEMT, PLA2G2F, PTDSS2, LCAT, LPCAT4, GPCPD1, LPCAT3, LYPLA2, LOC100053989, PLD4, PISD, LCLAT1, PNPLA7, LYPLA1, PLD1, MBOAT1, ENSECAP00000045695
Mixed, incl. Phosphatidyl phospholipase B activity, and Phosphatidylethanolamine acyl-chain remodeling: PNPLA6, PLB1, PLAAT3, PLA2G2F, LCAT, GPCPD1, LPCAT3, LYPLA2, LOC100053989, PNPLA7, LYPLA1, ENSECAP00000045695
Lecithin retinol acyltransferase, and Very-low-density lipoprotein particle remodeling: PLAAT3, LCAT, LOC100053989, PNPLA7, ENSECAP00000045695
Phospholipase D. Active site motifs., and Synthesis of PS: PLD3, PLD2, PTDSS1, PEMT, PTDSS2, PLD4, PISD, PLD1
1-alkyl-2-acetylglycerophosphocholine esterase activity, and Calcium-dependent phospholipase A2 activity: LPCAT2, PAFAH1B3, PLA2G2A, PAFAH1B1, STMN1, PLA2G2E, PLA2G10, PLA2G3, PLA2G7, PLA2G4A, PLA2G2D, PAFAH1B2
1-alkyl-2-acetylglycerophosphocholine esterase complex, and Chlorophyllase enzyme: LPCAT2, PAFAH1B3, PAFAH1B1, STMN1, PLA2G7, PAFAH1B2
Glycerophospholipid catabolism, and YhhN family: ENPP6, GDPD1, GDPD3, JMJD7, TMEM86B
Arachidonic acid metabolism: LOC100061367, LOC100061542, ALOX12B, PLA2G4F, LOC100062102, HADH, LOC100064020, ALOX12, EPHX2, LOC100070400, CYP2J2, ENSECAP00000027749, LOC100070123, ENSECAP00000038003, LOC100061400, ALOX5, ENSECAP00000050043, LOC100064092
Mixed, incl. Lipoxygenase, mammalian, and Eicosanoids: LOC100061367, LOC100061542, ALOX12B, LOC100062102, HADH, LOC100064020, ALOX12, LOC100070400, LOC100070123, ALOX5, ENSECAP00000050043, LOC100064092
Mixed, incl. Cytochrome P450, CYP2 family, and Synthesis of (16-20)-hydroxyeicosatetraenoic acids (HETE): LOC100061542, LOC100062102, HADH, LOC100064020, LOC100070400, LOC100064092
DNA replication initiation: F6XTK8_HORSE, POLE, POLA1, POLE2, PRIM1, POLE4, POLA2, PRIM2
Glycerolipid metabolism, and Synthesis of PE: DGKH, PLPP5, LPIN2, ETNK1, MGLL, PNLIPRP2, PCYT1B, PNLIP, LOC100062284, AGPAT2, CHKA, CDIPT, CLPS, CDS1, PTPMT1, CEL, TAMM41, PNPLA3, DGAT1, AGPAT5, TKFC, PHOSPHO1, PCYT1A, GPD1L, ETNPPL, CHPT1, LIPC, CHAT, DGKQ, CRLS1, GPAT3, PNLIPRP3, DGAT2, MOGAT2, ADPRM, LIPG, DGKI, LPIN1, CDS2, ETNK2, PLPP3, CEPT1, PLPP4, GPD2, GPAM, LPIN3, AGPAT4, DGKB, GPD1, CHKB, PLPP2, MOGAT1, AGPAT3, GPAT4, AGPAT1, PGS1, PCYT2, PNLIPRP1
Glycerolipid metabolism, and Phospholipid metabolism: DGKH, PLPP5, LPIN2, MGLL, PNLIPRP2, PNLIP, LOC100062284, AGPAT2, CDIPT, CLPS, CDS1, PTPMT1, CEL, TAMM41, PNPLA3, DGAT1, AGPAT5, TKFC, GPD1L, LIPC, DGKQ, CRLS1, GPAT3, PNLIPRP3, DGAT2, MOGAT2, ADPRM, LIPG, DGKI, LPIN1, CDS2, PLPP3, PLPP4, GPD2, GPAM, LPIN3, AGPAT4, DGKB, GPD1, PLPP2, MOGAT1, AGPAT3, GPAT4, AGPAT1, PGS1, PNLIPRP1
Glycerolipid metabolism: DGKH, PLPP5, LPIN2, MGLL, PNLIPRP2, PNLIP, LOC100062284, AGPAT2, CLPS, CEL, PNPLA3, DGAT1, AGPAT5, TKFC, GPD1L, LIPC, DGKQ, GPAT3, PNLIPRP3, DGAT2, MOGAT2, ADPRM, LIPG, DGKI, LPIN1, PLPP3, PLPP4, GPD2, GPAM, LPIN3, AGPAT4, DGKB, GPD1, PLPP2, MOGAT1, AGPAT3, GPAT4, AGPAT1, PNLIPRP1
Glycerolipid metabolism: PLPP5, LPIN2, AGPAT2, DGAT1, AGPAT5, TKFC, GPD1L, GPAT3, DGAT2, MOGAT2, ADPRM, LPIN1, PLPP3, PLPP4, GPD2, GPAM, LPIN3, AGPAT4, GPD1, PLPP2, MOGAT1, AGPAT3, GPAT4, AGPAT1
Acylglycerol O-acyltransferase activity, and Phosphatidate phosphatase activity: PLPP5, LPIN2, AGPAT2, DGAT1, AGPAT5, DGAT2, MOGAT2, LPIN1, PLPP3, PLPP4, LPIN3, AGPAT4, PLPP2, MOGAT1, AGPAT3, AGPAT1
LIPIN family, and Acyl chain remodeling of DAG and TAG: LPIN2, DGAT1, DGAT2, LPIN1, LPIN3, PLPP2
Acyltransferase C-terminus, and 1-acyl-sn-glycerol-3-phosphate acyltransferase: AGPAT5, PLPP4, AGPAT4, AGPAT3, AGPAT1
glycerol-3-phosphate O-acyltransferase activity, and glycerol-3-phosphate catabolic process: GPD1L, GPAT3, GPAM, GPD1, GPAT4
Digestion of dietary lipid, and Lipoprotein lipase activity: MGLL, PNLIPRP2, PNLIP, LOC100062284, CLPS, CEL, PNPLA3, LIPC, PNLIPRP3, LIPG, PNLIPRP1
Lipase, LIPH-type, and Acyl chain remodeling of DAG and TAG: MGLL, LOC100062284, PNPLA3, LIPC, PNLIPRP3, LIPG
Digestion of dietary lipid: PNLIPRP2, PNLIP, CLPS, CEL, PNLIPRP1
Phospholipid metabolism: CDIPT, CDS1, CRLS1, CDS2, PGS1
CDP-choline pathway, and Synthesis of PE: ETNK1, PCYT1B, CHKA, PHOSPHO1, PCYT1A, ETNPPL, CHPT1, CHAT, ETNK2, CEPT1, CHKB, PCYT2
Phosphonate and phosphinate metabolism: PCYT1B, PCYT1A, CHPT1, CEPT1, CHKB, PCYT2
Male sterility protein, and Plasmalogen biosynthesis: GPR61, GNPAT, FAR1, AGPS, FAR2
